Selenocysteinyl-tRNA(Sec) biosynthesis in Liquorilactobacillus mali KCTC 3596 = DSM 20444

Class: Aminoacyl-tRNA biosynthesis. Proteins placed by automatic annotation (unreviewed entries).

Sub-pathway: L-seryl-tRNA(Sec) from L-serine and tRNA(Sec)
Step 1 of 1: serine--tRNA ligase (EC 6.1.1.11). Genes: serS (FD00_GL001398, A0A0R2E8U7)
  tRNA(Sec) + L-serine + ATP = L-seryl-tRNA(Sec) + AMP + diphosphate + H(+) [RHEA:42580]
  tRNA(Ser) + L-serine + ATP = L-seryl-tRNA(Ser) + AMP + diphosphate + H(+) [RHEA:12292]
